# Biosynthesis of various plant secondary metabolites - Humidisolicoccus flavus
KEGG pathway hfa00999
Organism: Humidisolicoccus flavus (Prokaryotes > Bacteria > Actinomycetota > Humidisolicoccus)
Derived from the reference map by orthology, which does not show that the pathway is active here.
Class: Metabolism > Biosynthesis of other secondary metabolites

[Reactions]
L-Methionine => S-Adenosyl-L-methionine. Orthophosphate + Diphosphate + S-Adenosyl-L-methionine <=> ATP + L-Methionine + H2O (R00177, EC 2.5.1.6). Catalysed by S-adenosylmethionine synthetase: metK (U2H20_02540).
cis-beta-D-Glucosyl-2-hydroxycinnamate => cis-2-Hydroxycinnamate. cis-beta-D-Glucosyl-2-hydroxycinnamate + H2O <=> cis-2-Hydroxycinnamate + D-Glucose (R04998, EC 3.2.1.21). Catalysed by beta-glucosidase: U2H20_01355, U2H20_06010.
